Pathway: Purine metabolism - Halorussus gelatinilyticus
KEGG pathway haxz00230
Organism: Halorussus gelatinilyticus (Prokaryotes > Archaea > Methanobacteriota > Halorussus)
Genes are placed on KEGG's reference pathway by orthology. The organism may not use every step.
Class: Metabolism > Nucleotide metabolism

[De novo purine biosynthesis, PRPP + glutamine => IMP (module M00048, complete in this genome)]
1) 5-Phospho-alpha-D-ribose 1-diphosphate + L-Glutamine => 5-Phosphoribosylamine. 5-Phosphoribosylamine + Diphosphate + L-Glutamate <=> L-Glutamine + 5-Phospho-alpha-D-ribose 1-diphosphate + H2O (R01072, EC 2.4.2.14). Catalysed by amidophosphoribosyltransferase: purF (M0R88_01285).
2) 5-Phosphoribosylamine => 5'-Phosphoribosylglycinamide. ATP + 5-Phosphoribosylamine + Glycine <=> ADP + Orthophosphate + 5'-Phosphoribosylglycinamide (R04144, EC 6.3.4.13). Catalysed by phosphoribosylamine---glycine ligase: M0R88_01945, purD (M0R88_17165).
3) 5'-Phosphoribosylglycinamide => 5'-Phosphoribosyl-N-formylglycinamide. 10-Formyltetrahydrofolate + 5'-Phosphoribosylglycinamide <=> Tetrahydrofolate + 5'-Phosphoribosyl-N-formylglycinamide (R04325, EC 2.1.2.2). Catalysed by phosphoribosylglycinamide/phosphoribosylaminoimidazolecarboxamide formyltransferase: purH (M0R88_12215).
4) 5'-Phosphoribosyl-N-formylglycinamide => 2-(Formamido)-N1-(5'-phosphoribosyl)acetamidine. ATP + 5'-Phosphoribosyl-N-formylglycinamide + L-Glutamine + H2O <=> ADP + Orthophosphate + 2-(Formamido)-N1-(5'-phosphoribosyl)acetamidine + L-Glutamate (R04463, EC 6.3.5.3). Catalysed by phosphoribosylformylglycinamidine synthase subunit PurS: purS (M0R88_03760); phosphoribosylformylglycinamidine synthase subunit PurQ / glutaminase: purQ (M0R88_03755); phosphoribosylformylglycinamidine synthase subunit PurL: purL (M0R88_15090).
5) 2-(Formamido)-N1-(5'-phosphoribosyl)acetamidine => Aminoimidazole ribotide. ATP + 2-(Formamido)-N1-(5'-phosphoribosyl)acetamidine <=> ADP + Orthophosphate + Aminoimidazole ribotide (R04208, EC 6.3.3.1). Catalysed by phosphoribosylformylglycinamidine cyclo-ligase: purM (M0R88_16570).
6) Aminoimidazole ribotide => 5-Carboxyamino-1-(5-phospho-D-ribosyl)imidazole. ATP + Aminoimidazole ribotide + HCO3- <=> ADP + Orthophosphate + 5-Carboxyamino-1-(5-phospho-D-ribosyl)imidazole (R07404, EC 6.3.4.18). Catalysed by 5-(carboxyamino)imidazole ribonucleotide synthase: M0R88_13815.
7) 5-Carboxyamino-1-(5-phospho-D-ribosyl)imidazole <=> 1-(5-Phospho-D-ribosyl)-5-amino-4-imidazolecarboxylate (R07405, EC 5.4.99.18). Catalysed by 5-(carboxyamino)imidazole ribonucleotide mutase: purE (M0R88_13820).
8) 1-(5-Phospho-D-ribosyl)-5-amino-4-imidazolecarboxylate <=> 1-(5'-Phosphoribosyl)-5-amino-4-(N-succinocarboxamide)-imidazole. ATP + 1-(5-Phospho-D-ribosyl)-5-amino-4-imidazolecarboxylate + L-Aspartate <=> ADP + Orthophosphate + 1-(5'-Phosphoribosyl)-5-amino-4-(N-succinocarboxamide)-imidazole (R04591, EC 6.3.2.6). Catalysed by phosphoribosylaminoimidazole-succinocarboxamide synthase: M0R88_03775.
9) 1-(5'-Phosphoribosyl)-5-amino-4-(N-succinocarboxamide)-imidazole <=> 1-(5'-Phosphoribosyl)-5-amino-4-imidazolecarboxamide. 1-(5'-Phosphoribosyl)-5-amino-4-(N-succinocarboxamide)-imidazole <=> Fumarate + 1-(5'-Phosphoribosyl)-5-amino-4-imidazolecarboxamide (R04559, EC 4.3.2.2). Catalysed by adenylosuccinate lyase: purB (M0R88_12220).
10) 1-(5'-Phosphoribosyl)-5-amino-4-imidazolecarboxamide => 1-(5'-Phosphoribosyl)-5-formamido-4-imidazolecarboxamide. 10-Formyltetrahydrofolate + 1-(5'-Phosphoribosyl)-5-amino-4-imidazolecarboxamide <=> Tetrahydrofolate + 1-(5'-Phosphoribosyl)-5-formamido-4-imidazolecarboxamide (R04560, EC 2.1.2.3). Catalysed by phosphoribosylglycinamide/phosphoribosylaminoimidazolecarboxamide formyltransferase: purH.
11) 1-(5'-Phosphoribosyl)-5-formamido-4-imidazolecarboxamide <=> IMP. IMP + H2O <=> 1-(5'-Phosphoribosyl)-5-formamido-4-imidazolecarboxamide (R01127, EC 3.5.4.10). Catalysed by IMP cyclohydrolase: M0R88_06725.

[Adenine ribonucleotide biosynthesis, IMP => ADP,ATP (module M00049, complete in this genome)]
1) IMP => N6-(1,2-Dicarboxyethyl)-AMP. GTP + IMP + L-Aspartate <=> GDP + Orthophosphate + N6-(1,2-Dicarboxyethyl)-AMP (R01135, EC 6.3.4.4). Catalysed by adenylosuccinate synthase: M0R88_15275.
2) N6-(1,2-Dicarboxyethyl)-AMP => AMP. N6-(1,2-Dicarboxyethyl)-AMP <=> Fumarate + AMP (R01083, EC 4.3.2.2). Catalysed by adenylosuccinate lyase: purB.
3) AMP <=> ADP. ATP + AMP <=> 2 ADP (R00127, EC 2.7.4.3). Catalysed by adenylate kinase: M0R88_02605; adenylate kinase: M0R88_16285.
4) ADP <=> ATP. ATP + NDP <=> ADP + Nucleoside triphosphate (R00331, EC 2.7.4.6). Catalysed by nucleoside-diphosphate kinase: ndk (M0R88_16395).

[Guanine ribonucleotide biosynthesis, IMP => GDP,GTP (module M00050, partly present)]
1) IMP => Xanthosine 5'-phosphate. IMP + NAD+ + H2O <=> Xanthosine 5'-phosphate + NADH + H+ (R01130, EC 1.1.1.205). Catalysed by IMP dehydrogenase: guaB (M0R88_16175).
2) Xanthosine 5'-phosphate => GMP. ATP + Xanthosine 5'-phosphate + Ammonia <=> AMP + Diphosphate + GMP (R01230, EC 6.3.5.2). Catalysed by GMP synthase (glutamine-hydrolysing): guaA (M0R88_03400), M0R88_05600. Alternatively: ATP + Xanthosine 5'-phosphate + L-Glutamine + H2O <=> AMP + Diphosphate + GMP + L-Glutamate (R01231, EC 6.3.5.2). Catalysed by GMP synthase (glutamine-hydrolysing): guaA, M0R88_05600.
3) GMP <=> GDP. Reaction R00332. No gene is listed for this step.
4) GDP <=> GTP. ATP + GDP <=> ADP + GTP (R00330, EC 2.7.4.6). Catalysed by nucleoside-diphosphate kinase: ndk.

[Deoxyribonucleotide biosynthesis, ADP/GDP/CDP/UDP => dATP/dGTP/dCTP/dUTP (module M00053, partly present)]
1) ADP => dADP. dADP + Thioredoxin disulfide + H2O <=> Thioredoxin + ADP (R02017, EC 1.17.4.1). Catalysed by ribonucleoside-diphosphate reductase alpha chain: M0R88_02300.
2) dADP <=> dATP. ATP + dADP <=> ADP + dATP (R01137, EC 2.7.4.6). Catalysed by nucleoside-diphosphate kinase: ndk.
3) New starting compound: GDP => dGDP. dGDP + Thioredoxin disulfide + H2O <=> GDP + Thioredoxin (R02019, EC 1.17.4.1). Catalysed by ribonucleoside-diphosphate reductase alpha chain: M0R88_02300.
4) dGDP <=> dGTP. ATP + dGDP <=> ADP + dGTP (R01857, EC 2.7.4.6). Catalysed by nucleoside-diphosphate kinase: ndk.
5) New starting compound: CDP => dCDP. dCDP + Thioredoxin disulfide + H2O <=> Thioredoxin + CDP (R02024, EC 1.17.4.1). Catalysed by ribonucleoside-diphosphate reductase alpha chain: M0R88_02300.
6) dCDP => dCTP. ATP + dCDP <=> ADP + dCTP (R02326, EC 2.7.4.6). Catalysed by nucleoside-diphosphate kinase: ndk.
7) New starting compound: UDP => dUDP. dUDP + Thioredoxin disulfide + H2O <=> Thioredoxin + UDP (R02018, EC 1.17.4.1). Catalysed by ribonucleoside-diphosphate reductase alpha chain: M0R88_02300.
8) dUDP => dUTP. ATP + dUDP <=> ADP + dUTP (R02331, EC 2.7.4.6). Catalysed by nucleoside-diphosphate kinase: ndk.

[Further reactions]
* IMP => Inosine. IMP + H2O <=> Inosine + Orthophosphate (R01126, EC 3.1.3.5). Catalysed by 5'/3'-nucleotidase: surE (M0R88_18550).
* AMP => Adenosine. AMP + H2O <=> Adenosine + Orthophosphate (R00183, EC 3.1.3.5). Catalysed by 5'/3'-nucleotidase: surE.
* GMP => Guanosine. GMP + H2O <=> Guanosine + Orthophosphate (R01227, EC 3.1.3.5). Catalysed by 5'/3'-nucleotidase: surE.
* Guanosine <=> Guanine. Guanosine + Orthophosphate <=> Guanine + alpha-D-Ribose 1-phosphate (R02147, EC 2.4.2.15). Catalysed by guanosine phosphorylase: M0R88_03560.
* D-Ribose 5-phosphate => 5-Phospho-alpha-D-ribose 1-diphosphate. ATP + D-Ribose 5-phosphate <=> AMP + 5-Phospho-alpha-D-ribose 1-diphosphate (R01049, EC 2.7.6.1). Catalysed by ribose-phosphate pyrophosphokinase: M0R88_07730.
* 1-(5'-Phosphoribosyl)-5-amino-4-imidazolecarboxamide <=> 5-Amino-4-imidazolecarboxyamide. 1-(5'-Phosphoribosyl)-5-amino-4-imidazolecarboxamide + Diphosphate <=> 5-Amino-4-imidazolecarboxyamide + 5-Phospho-alpha-D-ribose 1-diphosphate (R04378, EC 2.4.2.7). Catalysed by adenine phosphoribosyltransferase: hpt (M0R88_01640), hpt (M0R88_12075).
* Adenine => Hypoxanthine. Adenine + H2O <=> Hypoxanthine + Ammonia (R01244, EC 3.5.4.2). Catalysed by adenine deaminase: M0R88_01035.
* dAMP <=> dADP. ATP + dAMP <=> ADP + dADP (R01547, EC 2.7.4.3). Catalysed by adenylate kinase: M0R88_02605; adenylate kinase: M0R88_16285.
* dAMP <=> Deoxyadenosine. dAMP + H2O <=> Deoxyadenosine + Orthophosphate (R02088, EC 3.1.3.5). Catalysed by 5'/3'-nucleotidase: surE.
* AMP <=> Adenine. AMP + Diphosphate <=> Adenine + 5-Phospho-alpha-D-ribose 1-diphosphate (R00190, EC 2.4.2.7). Catalysed by adenine phosphoribosyltransferase: hpt.
* Xanthosine 5'-phosphate => Xanthosine. Xanthosine 5'-phosphate + H2O <=> Xanthosine + Orthophosphate (R02719, EC 3.1.3.5). Catalysed by 5'/3'-nucleotidase: surE.
* ADP => P1,P4-Bis(5'-adenosyl)tetraphosphate. ADP + ATP <=> Orthophosphate + P1,P4-Bis(5'-adenosyl)tetraphosphate (R00126, EC 2.7.7.53). Catalysed by ATP adenylyltransferase: M0R88_03855.
* ATP => 3',5'-Cyclic AMP. ATP <=> 3',5'-Cyclic AMP + Diphosphate (R00089, EC 4.6.1.1). Catalysed by adenylate cyclase, class 2: cyaB (M0R88_17750).
* dGTP => dGMP. dGTP + H2O <=> dGMP + Diphosphate (R01855, EC 3.6.1.-). Catalysed by XTP/dITP diphosphohydrolase: M0R88_04310.
* dGMP <=> Deoxyguanosine. dGMP + H2O <=> Deoxyguanosine + Orthophosphate (R01968, EC 3.1.3.5). Catalysed by 5'/3'-nucleotidase: surE.
* N6-Succino-2-amino-2'-deoxyadenylate => dZMP. N6-Succino-2-amino-2'-deoxyadenylate <=> dZMP + Fumarate (R12851, EC 4.3.2.2). Catalysed by adenylosuccinate lyase: purB.
* dZDP => dZTP. dZDP + ATP <=> dZTP + ADP (R12853, EC 2.7.4.6). Catalysed by nucleoside-diphosphate kinase: ndk.
* GTP => 3',5'-Cyclic GMP. GTP <=> 3',5'-Cyclic GMP + Diphosphate (R00434, EC 4.6.1.1). Catalysed by adenylate cyclase, class 2: cyaB.
* ITP => IDP. ITP + H2O <=> IDP + Orthophosphate (R00719, EC 3.6.1.73). Catalysed by inosine/xanthosine triphosphatase: yjjX (M0R88_11090).
* IDP <=> ITP. ATP + IDP <=> ADP + ITP (R00722, EC 2.7.4.6). Catalysed by nucleoside-diphosphate kinase: ndk.
* ITP => IMP. ITP + H2O <=> IMP + Diphosphate (R00720, EC 3.6.1.66). Catalysed by XTP/dITP diphosphohydrolase: M0R88_04310.
* ADP-ribose => D-Ribose 5-phosphate. ADP-ribose + H2O <=> AMP + D-Ribose 5-phosphate (R01054, EC 3.6.1.13, 3.6.1.-). Catalysed by ADP-ribose diphosphatase: M0R88_03650, M0R88_08955, M0R88_08960.
* alpha-D-Ribose 1-phosphate <=> D-Ribose 5-phosphate (R01057, EC 5.4.2.2, 5.4.2.7). Catalysed by phosphomannomutase / phosphoglucomutase: glmM (M0R88_07740); phosphopentomutase: M0R88_13745.
* XTP => Xanthosine 5'-phosphate. XTP + H2O <=> Xanthosine 5'-phosphate + Diphosphate (R02720, EC 3.6.1.66). Catalysed by XTP/dITP diphosphohydrolase: M0R88_04310.
* dIDP <=> dITP. ATP + dIDP <=> ADP + dITP (R03530, EC 2.7.4.6). Catalysed by nucleoside-diphosphate kinase: ndk.
* dITP => 2'-Deoxyinosine 5'-phosphate. dITP + H2O <=> 2'-Deoxyinosine 5'-phosphate + Diphosphate (R03531, EC 3.6.1.66). Catalysed by XTP/dITP diphosphohydrolase: M0R88_04310.
* 2',3'-Cyclic AMP => 3'-AMP. 2',3'-Cyclic AMP + H2O <=> 3'-AMP (R03537, EC 3.1.4.16). Catalysed by 2',3'-cyclic-nucleotide 2'-phosphodiesterase / 3'-nucleotidase: M0R88_17815.
* 3'-AMP => Adenosine. 3'-AMP + H2O <=> Adenosine + Orthophosphate (R01562, EC 3.1.3.6). Catalysed by 2',3'-cyclic-nucleotide 2'-phosphodiesterase / 3'-nucleotidase: M0R88_17815; 5'/3'-nucleotidase: surE.
* 2',3'-Cyclic GMP => Guanosine 3'-phosphate. 2',3'-Cyclic GMP + H2O <=> Guanosine 3'-phosphate (R05135, EC 3.1.4.16). Catalysed by 2',3'-cyclic-nucleotide 2'-phosphodiesterase / 3'-nucleotidase: M0R88_17815.
* Guanosine 3'-phosphate => Guanosine. Guanosine 3'-phosphate + H2O <=> Guanosine + Orthophosphate (R02148, EC 3.1.3.6). Catalysed by 2',3'-cyclic-nucleotide 2'-phosphodiesterase / 3'-nucleotidase: M0R88_17815; 5'/3'-nucleotidase: surE.
* Adenylyl sulfate => P1,P4-Bis(5'-adenosyl)tetraphosphate. Adenylyl sulfate + ATP <=> Sulfate + P1,P4-Bis(5'-adenosyl)tetraphosphate (R01618, EC 2.7.7.53). Catalysed by ATP adenylyltransferase: M0R88_03855.

[Other genes on the map]
* M0R88_10760: GMP synthase subunit

[Modules complete in this genome]
* De novo purine biosynthesis, PRPP + glutamine => IMP (M00048)
* Adenine ribonucleotide biosynthesis, IMP => ADP,ATP (M00049)
* PRPP biosynthesis, ribose-5P => PRPP (M00005)
